# Solute transport > primary active transport > V-type ATPase complex > peripheral V1 subcomplex > subunit F

Organism: Pisum sativum
Source: MapMan bin assignment (PLAZA 5.0)

Genes assigned to this bin (1):
- Psat7g086640

Identifier: 24.1.1.2.6
Parent bin: Solute transport > primary active transport > V-type ATPase complex > peripheral V1 subcomplex
